Propanoyl-CoA degradation in Bos grunniens

Class: Metabolic intermediate metabolism. Proteins placed by automatic annotation (unreviewed entries).

Sub-pathway: succinyl-CoA from propanoyl-CoA
Step 1 of 3: propionyl-CoA carboxylase (EC 6.4.1.3). Genes: PCCA (A0A8B9YKA8)
  propanoyl-CoA + hydrogencarbonate + ATP = (S)-methylmalonyl-CoA + ADP + phosphate + H(+) [RHEA:23720]
  butanoyl-CoA + hydrogencarbonate + ATP = (2S)-ethylmalonyl-CoA + ADP + phosphate + H(+) [RHEA:59520]
